Quorum sensing - Alteromonas algae
KEGG pathway aale02024
Organism: Alteromonas algae (Prokaryotes > Bacteria > other Gammaproteobacteria > Alteromonas)
Projected from a reference pathway through KEGG orthologs, so not all of it need apply to this organism.
Only part of this genome's gene assignments is listed here.
Class: Cellular Processes > Cellular community - prokaryotes

Genes:
* ribA (ACOJRU_00895): GTP cyclohydrolase II [K01497; EC 3.5.4.25]
* ACOJRU_03555: ABC transporter substrate-binding protein [K01999]
* secB (ACOJRU_02030): preprotein translocase subunit SecB [K03071]
* secE (ACOJRU_15935): preprotein translocase subunit SecE [K03073]
* secG (ACOJRU_09795): preprotein translocase subunit SecG [K03075]
* secY (ACOJRU_15305): preprotein translocase subunit SecY [K03076]
* ffh (ACOJRU_05675): signal recognition particle subunit SRP54 [K03106; EC 3.6.5.4]
* ftsY (ACOJRU_15725): fused signal recognition particle receptor [K03110]
* yajC (ACOJRU_12195): preprotein translocase subunit YajC [K03210]
* yidC (ACOJRU_17660): YidC/Oxa1 family membrane protein insertase [K03217]
* hfq (ACOJRU_16170): host factor-I protein [K03666]
* ribD (ACOJRU_11670): diaminohydroxyphosphoribosylaminopyrimidine deaminase / 5-amino-6-(5-phosphoribosylamino)uracil reductase [K11752; EC 3.5.4.26, 1.1.1.193]
